Ascorbate biosynthesis

Organism: Chara braunii
Source: Plant Reactome R-CBA-1119410; GO: L-ascorbic acid biosynthetic process (GO:0019853)

Inferred computationally, by protein orthology, from the curated rice pathway; names of forms and residue numbers follow that pathway's proteins.

Parent pathway: Cofactor biosyntheses

Steps in order:

Step 1: Conversion of G6P to F6P
Outputs: Fru(6)P
Location: cytosol
Enzyme or catalyst: glucose 6-phosphate isomerases, glucose-6-phosphate isomerase activity (EC 5.3.1.9)
Where:
  Fru(6)P = beta-D-fructofuranose 6-phosphate(2-)
  glucose 6-phosphate isomerases = any of Homologues of glucose-6-phosphate isomerase A
  Homologues of glucose-6-phosphate isomerase A = any of CBR_g3932, CBR_g52178
Followed by: step 2
Leads on, in another pathway, to: mannose-6-phosphate->fructose-6-phosphate (in Mannose degradation)

Step 2: Conversion of F6P to M6P
Inputs: Fru(6)P
Outputs: Man6P
Location: cytosol
Enzyme or catalyst: Homologues of mannose-6-phosphate isomerase, mannose-6-phosphate isomerase activity (EC 5.3.1.8)
Where:
  Man6P = D-mannopyranose 6-phosphate(2-)
  Homologues of mannose-6-phosphate isomerase = any of CBR_g22254, CBR_g3524
Follows, from another pathway: Mannokinase (in GDP-mannose metabolism)
Followed by: step 3

Step 3: Conversion of M6P to M1P
Inputs: Man6P
Outputs: alpha-D-mannose 1-phosphate
Location: cytosol
Enzyme or catalyst: Homologues of phosphomannomutase, phosphomannomutase activity (EC 5.4.2.8)
Where:
  Homologues of phosphomannomutase = any of CBR_g44345, CBR_g4022, CBR_g41657
Follows, from another pathway: Mannokinase (in GDP-mannose metabolism)
Followed by: step 4

Step 4: Conversion of M1P to GDP-mannose
Inputs: alpha-D-mannose 1-phosphate + GTP
Outputs: GDP-Man + PPi
Location: cytosol
Enzyme or catalyst: CBR_g26392, mannose-1-phosphate guanylyltransferase (GTP) activity (EC 2.7.7.13)
Where:
  GDP-Man = GDP-alpha-D-mannose(2-)
Followed by: step 5

Step 5: Conversion of GDP-mannose to GDP-galactose
Inputs: GDP-Man
Outputs: GDP-L-galactose
Location: cytosol
Enzyme or catalyst: CBR_g28830, GDP-mannose 3,5-epimerase activity (EC 5.1.3.18)

Step 6: Conversion of L-Gal to L-galactono-1,4-lactone
Inputs: NAD+ + L-galactose
Outputs: NADH + H+ + L-galactono-1,4-lactone
Location: cytosol
Enzyme or catalyst: CBR_g34727, L-galactose dehydrogenase activity (EC 1.1.1.316)
Where:
  L-galactose = alpha-L-galactose
Followed by: step 7

Step 7: Formation of ascorbate from L-galactono-1,4-lactone
Inputs: 2 ferricytochrome c [mitochondrial inner membrane] + L-galactono-1,4-lactone [cytosol]
Outputs: 2 ferrocytochrome c [mitochondrial inner membrane] + 3 H+ [mitochondrial intermembrane space] + AscH- [cytosol]
Enzyme or catalyst: CBR_g48422 [mitochondrial inner membrane], galactonolactone dehydrogenase activity (EC 1.3.2.3)
Where:
  AscH- = L-ascorbate

Genes (11): CBR_g22254, CBR_g26392, CBR_g28830, CBR_g34727, CBR_g3524, CBR_g3932, CBR_g4022, CBR_g41657, CBR_g44345, CBR_g48422, CBR_g52178